brassinosteroids inactivation

Organism: Boechera stricta
Source: BstrictaCyc enzyme list, placed on PMN pathways by enzyme name (computationally predicted pathway/genome database)

Steps:
1. castasterone + 3'-phosphoadenylyl-sulfate => a castasterone-sulfate + adenosine 3',5'-bisphosphate (EC 2.8.2; RXN-10876)
   no enzyme is linked to this step in the database
2. brassinolide + 3'-phosphoadenylyl-sulfate => a brassinolide sulfate + adenosine 3',5'-bisphosphate (EC 2.8.2; RXN-10875)
   no enzyme is linked to this step in the database
3. brassinolide + UDP-α-D-glucose => brassinolide-23-O-glucoside + UDP + H+ (EC 2.4.1; RXNQT-4397)
   no enzyme is linked to this step in the database
4. castasterone + UDP-α-D-glucose => castasterone-23-O-glucoside + UDP + H+ (EC 2.4.1; RXNQT-4398)
   no enzyme is linked to this step in the database
5. brassinolide + dioxygen + a reduced two electron carrier => 26-hydroxybrassinolide + H2O + an oxidized electron carrier (RXN-11541)
   enzyme: brassinolide C-26 hydroxylase, encoded by Bostr.3288s0161, Bostr.2199s0005, Bostr.7867s0600, Bostr.15860s0005, Bostr.25993s0070, Bostr.25993s0071, Bostr.5776s0001
6. castasterone + dioxygen + a reduced two electron carrier => 26-hydroxycastasterone + H2O + an oxidized electron carrier (EC 1.14.14; RXN-11540)
   enzyme: castasterone C-26 hydroxylase, encoded by Bostr.3288s0161, Bostr.2199s0005, Bostr.7867s0600, Bostr.15860s0005, Bostr.25993s0070, Bostr.25993s0071, Bostr.5776s0001

Genes (7): Bostr.3288s0161, Bostr.2199s0005, Bostr.7867s0600, Bostr.15860s0005, Bostr.25993s0070, Bostr.25993s0071, Bostr.5776s0001

Identifier: PWY-6546
Pathway class: Metabolite Inactivation; Metabolic Clusters; Plant Hormone Degradation
Linked pathways: brassinolide -> brassinosteroid biosynthesis II -> brassinosteroid biosynthesis I; castasterone -> brassinosteroid biosynthesis II -> brassinosteroid biosynthesis I
Evidence in the reference record: experimental
References: PMID 14605216, 16214889

Summary (from the reference record of this pathway):
Brassinosteroids (BR) are growth-promoting plant hormones. Brassinolide is the most active BR, whereas 26-hydroxybrassinolide is an inactive hormone [PMID 14605216]. Two CYP450s have been identified in Arabidopsis to inactivate BR, however via different biochemical mechanisms. CYP734A1 (previously called CYP72B1) was shown, biochemically and genetically, to be a C-26 hydroxylase that inactivates BR by converting brassinolide and castasteron to 26-hydroxybrassinolide and 26-hydroxycastasterone, respectively [PMID 14605216]. CYP72C1 is a homolog of CYP734A1. Although metabolite analysis of CYP72C1 over-expression mutant indicated that brassinolide, castasterone, 6-deoxocastasterone, 3-dehydro-6-deoxoteasterone, 6-deoxotyphasterol and typhasterol are all potential substrates of CYP72C1, no corresponding C-26 hydroxylation products was found [PMID 15773851]. The mode of action for CYP72C1 is unclear. In addition to 26-hydroxylation, BR may be inactivated by 23-O-glucosulation. Over-expression of the Arabidopsis UDP-glucosyltransferase UGT73C5 in Arabidopsis plants led to BR-deficient phenotypes. Feeding the UGT73C5-overexpressing plants with castasterone (CS) and brassinolide (BL) caused a two orders of magnitude increase of 23-O-glucosides of CS and BL. The results suggested a role of glucosylation by UGT73C5 in BR homeostasis [PMID 16214889]. A brassinosteroid sulfotransferase activity was also found in Arabidopsis which indicating another possible route of BR-inactivation [PMID 17039368].
